A KEGG organism pathway
Organism: Entamoeba histolytica (Eukaryotes > Protists > Amoebozoa > Entamoeba)
Projected from a reference pathway through KEGG orthologs, so not all of it need apply to this organism.

Reaction sequence 1 (genes listed for only part of it):
(1) IMP => N6-(1,2-Dicarboxyethyl)-AMP. Reaction R01135. No gene is listed for this step.
(2) N6-(1,2-Dicarboxyethyl)-AMP => AMP. Reaction R01083. No gene is listed for this step.
(3) AMP <=> ADP. ATP + AMP <=> 2 ADP (R00127, EC 2.7.4.3). Catalysed by adenylate kinase: 3.t00004 (EHI_044740), 296.t00004 (EHI_135470); adenylate kinase: 264.t00008 (EHI_001120).
(4) ADP <=> ATP. ATP + NDP <=> ADP + Nucleoside triphosphate (R00331, EC 2.7.4.6). Catalysed by nucleoside-diphosphate kinase: 38.t00039 (EHI_104360).

Reaction sequence 2 (genes listed for only part of it):
(1) IMP => Xanthosine 5'-phosphate. Reaction R01130. No gene is listed for this step.
(2) Xanthosine 5'-phosphate => GMP. Reaction R01230 or R01231. No gene is listed for this step.
(3) GMP <=> GDP. ATP + GMP <=> ADP + GDP (R00332, EC 2.7.4.8). Catalysed by guanylate kinase: 62.t00003 (EHI_118910).
(4) GDP <=> GTP. ATP + GDP <=> ADP + GTP (R00330, EC 2.7.4.6). Catalysed by nucleoside-diphosphate kinase: 38.t00039.

Reaction sequence 3 (genes listed for only part of it):
(1) GMP => Guanosine. Reaction R01227. No gene is listed for this step.
(2) Guanosine <=> Guanine. Guanosine + Orthophosphate <=> Guanine + alpha-D-Ribose 1-phosphate (R02147, EC 2.4.2.1). Catalysed by purine-nucleoside phosphorylase: 27.t00016 (EHI_130960), 27.t00056 (EHI_130930).
(3) Guanine => Xanthine. Guanine + H2O <=> Xanthine + Ammonia (R01676, EC 3.5.4.3). Catalysed by guanine deaminase: 2.t00054 (EHI_151430).
(4) Xanthine => Urate. Reaction R02103 or R02107. No gene is listed for this step.

Further reactions:
- AMP => IMP. AMP + H2O <=> IMP + Ammonia (R00181, EC 3.5.4.6). Catalysed by AMP deaminase: 110.t00025 (EHI_029100).
- Adenosine => Inosine. Adenosine + H2O <=> Inosine + Ammonia (R01560, EC 3.5.4.4). Catalysed by adenosine deaminase: 37.t00009 (EHI_014320), 103.t00019 (EHI_005040).
- Inosine <=> Hypoxanthine. Inosine + Orthophosphate <=> Hypoxanthine + alpha-D-Ribose 1-phosphate (R01863, EC 2.4.2.1). Catalysed by purine-nucleoside phosphorylase: 27.t00016, 27.t00056.
- D-Ribose 5-phosphate => 5-Phospho-alpha-D-ribose 1-diphosphate. ATP + D-Ribose 5-phosphate <=> AMP + 5-Phospho-alpha-D-ribose 1-diphosphate (R01049, EC 2.7.6.1). Catalysed by ribose-phosphate pyrophosphokinase: 17.t00052 (EHI_035650), 114.t00014 (EHI_008460).
- Adenine <=> Deoxyadenosine. Deoxyadenosine + Orthophosphate <=> Adenine + 2-Deoxy-D-ribose 1-phosphate (R02557, EC 2.4.2.1). Catalysed by purine-nucleoside phosphorylase: 27.t00016, 27.t00056.
- dAMP <=> dADP. ATP + dAMP <=> ADP + dADP (R01547, EC 2.7.4.3). Catalysed by adenylate kinase: 3.t00004, 296.t00004; adenylate kinase: 264.t00008.
- dADP <=> dATP. ATP + dADP <=> ADP + dATP (R01137, EC 2.7.4.6). Catalysed by nucleoside-diphosphate kinase: 38.t00039.
- dAMP <=> Deoxyadenosine. dAMP + H2O <=> Deoxyadenosine + Orthophosphate (R02088, EC 3.1.3.89). Catalysed by 5'-deoxynucleotidase: 262.t00006 (EHI_175070).
- Deoxyadenosine => Deoxyinosine. Deoxyadenosine + H2O <=> Deoxyinosine + Ammonia (R02556, EC 3.5.4.4). Catalysed by adenosine deaminase: 37.t00009, 103.t00019.
- Deoxyinosine <=> Hypoxanthine. Deoxyinosine + Orthophosphate <=> Hypoxanthine + 2-Deoxy-D-ribose 1-phosphate (R02748, EC 2.4.2.1). Catalysed by purine-nucleoside phosphorylase: 27.t00016, 27.t00056.
- Adenosine <=> Adenine. Adenosine + Orthophosphate <=> Adenine + alpha-D-Ribose 1-phosphate (R01561, EC 2.4.2.1). Catalysed by purine-nucleoside phosphorylase: 27.t00016, 27.t00056.
- Xanthosine <=> Xanthine. Xanthosine + Orthophosphate <=> Xanthine + alpha-D-Ribose 1-phosphate (R02297, EC 2.4.2.1). Catalysed by purine-nucleoside phosphorylase: 27.t00016, 27.t00056.
- ATP => 3',5'-Cyclic AMP. ATP <=> 3',5'-Cyclic AMP + Diphosphate (R00089, EC 4.6.1.1). Catalysed by adenylate cyclase: 224.t00010 (EHI_167290).
- GDP => GMP. GDP + H2O <=> GMP + Orthophosphate (R00328, EC 3.6.1.6). Catalysed by soluble calcium-activated nucleotidase 1: 59.t00033 (EHI_053610), 415.t00008 (EHI_104590), 17.t00006 (EHI_112890), 348.t00005 (EHI_103690).
- dGDP <=> dGTP. ATP + dGDP <=> ADP + dGTP (R01857, EC 2.7.4.6). Catalysed by nucleoside-diphosphate kinase: 38.t00039.
- dGTP => dGMP. dGTP + H2O <=> dGMP + Diphosphate (R01855, EC 3.6.1.-). Catalysed by XTP/dITP diphosphohydrolase: 226.t00008 (EHI_192100).
- dGMP <=> Deoxyguanosine. dGMP + H2O <=> Deoxyguanosine + Orthophosphate (R01968, EC 3.1.3.89). Catalysed by 5'-deoxynucleotidase: 262.t00006.
- dGMP <=> dGDP. ATP + dGMP <=> ADP + dGDP (R02090, EC 2.7.4.8). Catalysed by guanylate kinase: 62.t00003.
- dZMP => dZDP. dZMP + ATP <=> dZDP + ADP (R12852, EC 2.7.4.8). Catalysed by guanylate kinase: 62.t00003.
- dZDP => dZTP. dZDP + ATP <=> dZTP + ADP (R12853, EC 2.7.4.6). Catalysed by nucleoside-diphosphate kinase: 38.t00039.
- Deoxyguanosine <=> Guanine. Deoxyguanosine + Orthophosphate <=> Guanine + 2-Deoxy-D-ribose 1-phosphate (R01969, EC 2.4.2.1). Catalysed by purine-nucleoside phosphorylase: 27.t00016, 27.t00056.
- Guanosine 3',5'-bis(diphosphate) <=> GDP. Guanosine 3',5'-bis(diphosphate) + H2O <=> GDP + Diphosphate (R00336, EC 3.1.7.2). Catalysed by guanosine-3',5'-bis(diphosphate) 3'-pyrophosphohydrolase: 70.t00016 (EHI_195060).
- GTP => 3',5'-Cyclic GMP. GTP <=> 3',5'-Cyclic GMP + Diphosphate (R00434, EC 4.6.1.1). Catalysed by adenylate cyclase: 224.t00010.
- IDP <=> ITP. ATP + IDP <=> ADP + ITP (R00722, EC 2.7.4.6). Catalysed by nucleoside-diphosphate kinase: 38.t00039.
- ITP => IMP. ITP + H2O <=> IMP + Diphosphate (R00720, EC 3.6.1.66). Catalysed by XTP/dITP diphosphohydrolase: 226.t00008.
- IDP => IMP. IDP + H2O <=> IMP + Orthophosphate (R00961, EC 3.6.1.6). Catalysed by soluble calcium-activated nucleotidase 1: 59.t00033, 415.t00008, 17.t00006, 348.t00005.
- ADP-ribose => D-Ribose 5-phosphate. ADP-ribose + H2O <=> AMP + D-Ribose 5-phosphate (R01054, EC 3.6.1.13, 3.6.1.-). Catalysed by ADP-ribose diphosphatase: 185.t00005 (EHI_097930).
- alpha-D-Ribose 1-phosphate <=> D-Ribose 5-phosphate (R01057, EC 5.4.2.2). Catalysed by phosphoglucomutase: 409.t00002 (EHI_185280), 5.t00030 (EHI_110120).
- XTP => Xanthosine 5'-phosphate. XTP + H2O <=> Xanthosine 5'-phosphate + Diphosphate (R02720, EC 3.6.1.66). Catalysed by XTP/dITP diphosphohydrolase: 226.t00008.
- dIDP <=> dITP. ATP + dIDP <=> ADP + dITP (R03530, EC 2.7.4.6). Catalysed by nucleoside-diphosphate kinase: 38.t00039.
- dITP => 2'-Deoxyinosine 5'-phosphate. dITP + H2O <=> 2'-Deoxyinosine 5'-phosphate + Diphosphate (R03531, EC 3.6.1.66). Catalysed by XTP/dITP diphosphohydrolase: 226.t00008.
- Sulfate => Adenylyl sulfate. ATP + Sulfate <=> Diphosphate + Adenylyl sulfate (R00529, EC 2.7.7.4). Catalysed by sulfate adenylyltransferase: 79.t00002 (EHI_197160).

Compounds on the reference map, across all species:
ATP; ADP; CO2; Ammonia; AMP; GDP; Glycine; DNA; GTP; RNA; Glyoxylate; 3'-Phosphoadenylyl sulfate; Adenosine 3',5'-bisphosphate; Sulfate; L-Glutamine; ITP; Urea; IDP; D-Ribose 5-phosphate; 5-Phospho-alpha-D-ribose 1-diphosphate; IMP; dATP; GMP; Adenine; Carbamoyl phosphate; dADP; Oxalate; Adenosine; Adenylyl sulfate; Guanine; Hypoxanthine; dGTP; HCO3-; Inosine; ADP-ribose; Deoxyguanosine; dAMP; dGDP; dGMP; Urate; Xanthine; Guanosine; Allantoate; Deoxyadenosine; 3',5'-Cyclic AMP; (S)-Ureidoglycolate; alpha-D-Ribose 1-phosphate; Xanthosine 5'-phosphate; XTP; Oxalureate; 3',5'-Cyclic GMP; Guanosine 3',5'-bis(diphosphate); P1,P4-Bis(5'-adenosyl)tetraphosphate; P1,P4-Bis(5'-guanosyl) tetraphosphate; dIDP; dITP; 3'-AMP; Oxamate; Xanthosine; (S)-Ureidoglycine; (R)(-)-Allantoin; (S)-Allantoin; 2',3'-Cyclic AMP; N-Formiminoglycine; 5-Phosphoribosylamine; Aminoimidazole ribotide; Adenosine tetraphosphate; Inosine 5'-tetraphosphate; N6-(1,2-Dicarboxyethyl)-AMP; 5'-Phosphoribosylglycinamide; 5-Amino-4-imidazolecarboxyamide; 5'-Phosphoribosyl-N-formylglycinamide; P1,P4-Bis(5'-xanthosyl) tetraphosphate; Guanosine 3'-diphosphate 5'-triphosphate; 2-(Formamido)-N1-(5'-phosphoribosyl)acetamidine; 1-(5'-Phosphoribosyl)-5-amino-4-imidazolecarboxamide; 1-(5'-Phosphoribosyl)-5-formamido-4-imidazolecarboxamide; 1-(5-Phospho-D-ribosyl)-5-amino-4-imidazolecarboxylate; 1-(5'-Phosphoribosyl)-5-amino-4-(N-succinocarboxamide)-imidazole; 5-Aminoimidazole; Deoxyinosine; Urate-3-ribonucleoside; 5-Ureido-4-imidazole carboxylate; 5-Amino-4-imidazole carboxylate; Acetyl adenylate; Guanosine 3'-phosphate; 2',3'-Cyclic GMP; Imidazolone; 2'-Deoxyinosine 5'-phosphate; P1,P3-Bis(5'-adenosyl) triphosphate; 5'-Benzoylphosphoadenosine; 5'-Butyrylphosphoinosine; 5-Hydroxyisourate; 5-Hydroxy-2-oxo-4-ureido-2,5-dihydro-1H-imidazole-5-carboxylate; 5-Carboxyamino-1-(5-phospho-D-ribosyl)imidazole; N6-Succino-2-amino-2'-deoxyadenylate; dZMP; dZDP; dZTP; 8-Hydroxyadenine; 2,8-Dihydroxyadenine

Name of this pathway: Purine metabolism - Entamoeba histolytica
KEGG pathway ehi00230
Class: Metabolism > Nucleotide metabolism

Modules complete in this genome:
- PRPP biosynthesis, ribose-5P => PRPP (M00005)

Related pathways:
- Pentose phosphate pathway; Arginine biosynthesis; Alanine, aspartate and glutamate metabolism; Glycine, serine and threonine metabolism; Histidine metabolism; Glyoxylate and dicarboxylate metabolism; Thiamine metabolism; Riboflavin metabolism; Folate biosynthesis
